Galactose metabolism in Sulfitobacter sediminilitoris

Class: Carbohydrate metabolism. Proteins placed by automatic annotation (unreviewed entries).

Member: UDP-glucose 4-epimerase (EC 5.1.3.2). Genes: galE (GV827_04210, A0A6P0C709), galE (GV827_21600, A0A6P0CI15)
  UDP-alpha-D-glucose = UDP-alpha-D-galactose [RHEA:22168]
